RNA processing > messenger ribonucleoprotein particle (mRNP) > mRNP export > TREX/THO mRNP trafficking complex > THO subcomplex
Galdieria sulphuraria, MapMan bin assignment (Mercator4 X4, Ensembl Plants 39)

Identifier: 16.9.1.1.1
Parent bin: RNA processing > messenger ribonucleoprotein particle (mRNP) > mRNP export > TREX/THO mRNP trafficking complex
Child terms with annotated genes: RNA processing > messenger ribonucleoprotein particle (mRNP) > mRNP export > TREX/THO mRNP trafficking complex > THO subcomplex > THOC1/HPR1 component (1); RNA processing > messenger ribonucleoprotein particle (mRNP) > mRNP export > TREX/THO mRNP trafficking complex > THO subcomplex > THOC2/Tho2 component (1); RNA processing > messenger ribonucleoprotein particle (mRNP) > mRNP export > TREX/THO mRNP trafficking complex > THO subcomplex > THOC3/Tex1 component (1); RNA processing > messenger ribonucleoprotein particle (mRNP) > mRNP export > TREX/THO mRNP trafficking complex > THO subcomplex > THOC6 component (1); RNA processing > messenger ribonucleoprotein particle (mRNP) > mRNP export > TREX/THO mRNP trafficking complex > THO subcomplex > THOC7 component (1)

RNA processing > messenger ribonucleoprotein particle (mRNP) > mRNP export > TREX/THO mRNP trafficking complex > THO subcomplex > THOC1/HPR1 component (1):
Gasu_31170

RNA processing > messenger ribonucleoprotein particle (mRNP) > mRNP export > TREX/THO mRNP trafficking complex > THO subcomplex > THOC2/Tho2 component (1):
- Gasu_00680 (THO complex subunit 2)

RNA processing > messenger ribonucleoprotein particle (mRNP) > mRNP export > TREX/THO mRNP trafficking complex > THO subcomplex > THOC3/Tex1 component (1):
- Gasu_08670 (transducin family protein / WD-40 repeat family protein)

RNA processing > messenger ribonucleoprotein particle (mRNP) > mRNP export > TREX/THO mRNP trafficking complex > THO subcomplex > THOC6 component (1):
Gasu_28320

RNA processing > messenger ribonucleoprotein particle (mRNP) > mRNP export > TREX/THO mRNP trafficking complex > THO subcomplex > THOC7 component (1):
- Gasu_02830 (methyltransferase)
